MapMan bin: Protein translocation > nucleus > nucleocytoplasmic transport > nuclear pore complex (NPC) > transmembrane ring
Species: Beta vulgaris
Database: MapMan bin assignment (PLAZA 5.0)
Identifier: 23.5.1.1.4
Parent bin: Protein translocation > nucleus > nucleocytoplasmic transport > nuclear pore complex (NPC)
Child terms with annotated genes: Protein translocation > nucleus > nucleocytoplasmic transport > nuclear pore complex (NPC) > transmembrane ring > nucleoporin (GP210) (1); Protein translocation > nucleus > nucleocytoplasmic transport > nuclear pore complex (NPC) > transmembrane ring > nucleoporin (NDC1) (1)

Protein translocation > nucleus > nucleocytoplasmic transport > nuclear pore complex (NPC) > transmembrane ring > nucleoporin (GP210) (1):
EL10Ac6g14083

Protein translocation > nucleus > nucleocytoplasmic transport > nuclear pore complex (NPC) > transmembrane ring > nucleoporin (NDC1) (1):
EL10Ac8g19487
